Tetrahydrofolate interconversion in Mycoplasmopsis gallinarum

Class: One-carbon metabolism. Proteins placed by automatic annotation (unreviewed entries).

Member: glycine hydroxymethyltransferase (EC 2.1.2.1). Genes: glyA (MGALLINA_01710, A0A168RMJ2)
  (6R)-5,10-methylene-5,6,7,8-tetrahydrofolate + glycine + H2O = (6S)-5,6,7,8-tetrahydrofolate + L-serine [RHEA:15481]
Member: methylenetetrahydrofolate dehydrogenase (NADP(+)) (EC 1.5.1.5); methenyltetrahydrofolate cyclohydrolase (EC 3.5.4.9). Genes: folD (MGALLINA_03000, A0A168RGN6)
  (6R)-5,10-methylene-5,6,7,8-tetrahydrofolate + NADP(+) = (6R)-5,10-methenyltetrahydrofolate + NADPH [RHEA:22812]
  (6R)-5,10-methenyltetrahydrofolate + H2O = (6R)-10-formyltetrahydrofolate + H(+) [RHEA:23700]
